Organism: secondary endosymbiont of Heteropsylla cubana. Proteins placed by automatic annotation (unreviewed entries).

Member: glucosamine-1-phosphate N-acetyltransferase (EC 2.3.1.157); UDP-N-acetylglucosamine diphosphorylase (EC 2.7.7.23). Genes: glmU (A35E_00013, J3Z4V5)
  alpha-D-glucosamine 1-phosphate + acetyl-CoA = N-acetyl-alpha-D-glucosamine 1-phosphate + CoA + H(+) [RHEA:13725]
  N-acetyl-alpha-D-glucosamine 1-phosphate + UTP + H(+) = UDP-N-acetyl-alpha-D-glucosamine + diphosphate [RHEA:13509]

Pathway: LPS lipid A biosynthesis (bacterial outer membrane biogenesis) in secondary endosymbiont of Heteropsylla cubana.
